# RNA processing > organelle machinery > RNA modification > C-to-U RNA editing > PPR-type RNA editing factor activities > RNA editing factor (MEF3)

Organism: Elaeis guineensis
Source: MapMan bin assignment (PLAZA 5.0)

Genes assigned to this bin (1):
- p5.00_sc00134_p0047

Identifier: 16.11.3.3.4.4
Parent bin: RNA processing > organelle machinery > RNA modification > C-to-U RNA editing > PPR-type RNA editing factor activities
